IMP biosynthesis via de novo pathway in Bartonella tribocorum CIP 105476

Class: Purine metabolism. Proteins placed by automatic annotation (unreviewed entries).

Sub-pathway: N(1)-(5-phospho-D-ribosyl)glycinamide from 5-phospho-alpha-D-ribose 1-diphosphate
Step 1 of 2: amidophosphoribosyltransferase (EC 2.4.2.14). Genes: purF (BT_0806, A9IRS4)
  5-phospho-beta-D-ribosylamine + L-glutamate + diphosphate = 5-phospho-alpha-D-ribose 1-diphosphate + L-glutamine + H2O [RHEA:14905]
Step 2 of 2: phosphoribosylamine--glycine ligase (EC 6.3.4.13). Genes: purD (BT_0639, A9IQM0)
  5-phospho-beta-D-ribosylamine + glycine + ATP = N(1)-(5-phospho-beta-D-ribosyl)glycinamide + ADP + phosphate + H(+) [RHEA:17453]

Sub-pathway: N(2)-formyl-N(1)-(5-phospho-D-ribosyl)glycinamide from N(1)-(5-phospho-D-ribosyl)glycinamide (10-formyl THF route)
Step 1 of 1: phosphoribosylglycinamide formyltransferase 1 (EC 2.1.2.2). Genes: purN (BT_1342, A9IVF7)
  N(1)-(5-phospho-beta-D-ribosyl)glycinamide + (6R)-10-formyltetrahydrofolate = N(2)-formyl-N(1)-(5-phospho-beta-D-ribosyl)glycinamide + (6S)-5,6,7,8-tetrahydrofolate + H(+) [RHEA:15053]

Sub-pathway: 5-amino-1-(5-phospho-D-ribosyl)imidazole from N(2)-formyl-N(1)-(5-phospho-D-ribosyl)glycinamide
Step 1 of 2: phosphoribosylformylglycinamidine synthase (EC 6.3.5.3). Genes: purS (BT_1351, A9IVH2)
  N(2)-formyl-N(1)-(5-phospho-beta-D-ribosyl)glycinamide + L-glutamine + ATP + H2O = 2-formamido-N(1)-(5-O-phospho-beta-D-ribosyl)acetamidine + L-glutamate + ADP + phosphate + H(+) [RHEA:17129]
Step 1 of 2: phosphoribosylformylglycinamidine synthase (EC 6.3.5.3); glutaminase (EC 3.5.1.2). Genes: purQ (BT_1352, A9IVH4)
  N(2)-formyl-N(1)-(5-phospho-beta-D-ribosyl)glycinamide + L-glutamine + ATP + H2O = 2-formamido-N(1)-(5-O-phospho-beta-D-ribosyl)acetamidine + L-glutamate + ADP + phosphate + H(+) [RHEA:17129]
  L-glutamine + H2O = L-glutamate + NH4(+) [RHEA:15889]

Sub-pathway: 5-amino-1-(5-phospho-D-ribosyl)imidazole-4-carboxylate from 5-amino-1-(5-phospho-D-ribosyl)imidazole (N5-CAIR route)
Step 1 of 2: 5-(carboxyamino)imidazole ribonucleotide synthase (EC 6.3.4.18). Genes: purK (BT_2052, A9IXR7)
  5-amino-1-(5-phospho-beta-D-ribosyl)imidazole + hydrogencarbonate + ATP = 5-carboxyamino-1-(5-phospho-D-ribosyl)imidazole + ADP + phosphate + 2 H(+) [RHEA:19317]
Step 2 of 2: 5-(carboxyamino)imidazole ribonucleotide mutase (EC 5.4.99.18). Genes: purE (BT_2051, A9IXR5)
  5-carboxyamino-1-(5-phospho-D-ribosyl)imidazole + H(+) = 5-amino-1-(5-phospho-D-ribosyl)imidazole-4-carboxylate [RHEA:13193]

Sub-pathway: 5-amino-1-(5-phospho-D-ribosyl)imidazole-4-carboxamide from 5-amino-1-(5-phospho-D-ribosyl)imidazole-4-carboxylate
Step 2 of 2: adenylosuccinate lyase (EC 4.3.2.2). Genes: purB (BT_1348, A9IVG8)
  (2S)-2-[5-amino-1-(5-phospho-beta-D-ribosyl)imidazole-4-carboxamido]succinate = 5-amino-1-(5-phospho-beta-D-ribosyl)imidazole-4-carboxamide + fumarate [RHEA:23920]
  N(6)-(1,2-dicarboxyethyl)-AMP = fumarate + AMP [RHEA:16853]
